# Proline Metabolism (SMP0388441, PW397322)

Organism: Tannerella forsythia
Category: Metabolite Pathway / Metabolic
Propagated by homology from SMP0000815

## Reactions among these elements
1. L-Glutamic γ-semialdehyde <=> 1-Pyrroline-5-carboxylic acid

## Compounds and other labels in the diagram
1-Pyrroline-5-carboxylic acid; ABC Transporter;  L-Glutamate; L-Glutamic acid; L-Glutamic acid 5-phosphate; L-Glutamic γ-semialdehyde; L-Proline; NAD; NADH; NADP; NADPH; Protein; Ubiquinol-1; Ubiquinone-1

## Description
The creation of L-proline in E. coli starts with L-glutamic acid being phosphorylated through an ATP driven glutamate 5-kinase resulting in a L-glutamic acid 5-phosphate. This compound is then reduced through an NADPH driven gamma glutamyl phosphate reductase resulting in the release of a phosphate, an NADP and a L-glutamic gamma-semialdehyde. L-glutamic gamma-semialdehyde is dehydrated spontaneously, resulting in a release of water,hydrogen ion and 1-Pyrroline-5-carboxylic acid. The latter compound is reduced by an NADPH driven pyrroline-5-carboxylate reductase which is then reduced to L-proline. L-proline works as a repressor of the pyrroline-5-carboxylate reductase enzyme and glutamate 5-kinase. Three genetic loci, proA, proB and proC control the biosynthesis of L-proline in E. coli.The pathway begins with a reaction that is catalyzed by γ-glutamyl kinase, which is encoded by proB. Next, NADPH-dependent reduction of γ-glutamyl phosphate to glutamate-5-semialdehyde, occurs through catalyzation by glutamate-5-semialdehyde dehydrogenase, encoded by proA. Following this, both enzymes join together in a multimeric bi-functional enzyme complex called γ-glutamyl kinase-GP-reductase multienzyme complex. This formation is thought to protect the highly labile glutamyl phosphate from the antagonistic nucleophilic and aqueous environment found in the cell. Finally, NADPH-dependent pyrroline-5-carboxylate reductase encoded by proC catalyzes the reduction of pyrroline 5-carboxylate into L-proline. Proline is metabolized in E. coli by returning to the form of L-glutamate, which is then degraded to α-ketoglutarate,which serves as an intermediary of the TCA cycle. Interestingly enough, L-glutamate, the obligate intermediate of the proline degradation pathway, is not able to serve as an outright source of carbon and energy for E. coli, because the rate at which glutamate transport supplies exogenous glutamate is not adequate. The process by which proline is turned into L-glutamate starts with L-proline interacting with ubiquinone through a bifunctional protein putA resulting in an ubiquinol, a hydrogen ion and a 1-pyrroline-5-carboxylic acid. The latter compound is then hydrated spontaneously resulting in a L-glutamic gamma-semialdehyde. This compound is then processed by interacting with water through an NAD driven bifunctional protein putA resulting in a hydrogen ion, NADH and L-glutamic acid.